# DNA replication - Frateuria soli
KEGG pathway fsg03030
Organism: Frateuria soli (Prokaryotes > Bacteria > other Gammaproteobacteria > Frateuria)
The steps and any description are KEGG's general ones. This genome's genes are matched to them by orthology.
Class: Genetic Information Processing > Replication and repair

[Genes]
* dnaQ (LQ771_08060): DNA polymerase III subunit epsilon [K02342; EC 2.7.7.7]
* dnaE (LQ771_11455): DNA polymerase III subunit alpha [K02337; EC 2.7.7.7]
* dnaX (LQ771_08860): DNA polymerase III subunit gamma/tau [K02343; EC 2.7.7.7]
* holB (LQ771_08750): DNA polymerase III subunit delta' [K02341; EC 2.7.7.7]
* holA (LQ771_09170): DNA polymerase III subunit delta [K02340; EC 2.7.7.7]
* LQ771_01995: DNA polymerase III subunit chi [K02339; EC 2.7.7.7]
* dnaN (LQ771_14980): DNA polymerase III subunit beta [K02338; EC 2.7.7.7]
* LQ771_09045: replicative DNA helicase [K02314; EC 5.6.2.3]
* dnaG (LQ771_13580): DNA primase [K02316; EC 2.7.7.101]
* ssb (LQ771_01710): single-stranded DNA-binding protein [K03111]
* rnhA (LQ771_08065): ribonuclease HI [K03469; EC 3.1.26.4]
* rnhB (LQ771_11440): ribonuclease HII [K03470; EC 3.1.26.4]
* polA (LQ771_13270): DNA polymerase I [K02335; EC 2.7.7.7]
* ligA (LQ771_07705): NAD-dependent DNA ligase LigA [K01972; EC 6.5.1.2]
* ligB (LQ771_13465): NAD-dependent DNA ligase LigB [K01972; EC 6.5.1.2]
